Nucleotide Salvage Pathway in Phormidesmis priestleyi ULC007
Subsystem of EMBL GEMs Phormidesmis priestleyi ULC007, a genome-scale metabolic model of Phormidesmis priestleyi ULC007. It holds 69 reactions and 45 genes.
The model file names no subsystems; reactions are grouped by the subsystem or pathway that their identifiers have in BiGG, VMH, KEGG or MetaCyc, so a group may be only a fragment of its pathway.

- AMP + ATP <-> 2 ADP in the cytosol. Adenylate kinase (EC 2.7.4.3), encoded by WP_073069334.1.
- ATP -> CAMP + Diphosphate in the cytosol. Adenylate cyclase (EC 4.6.1.1), encoded by WP_073069246.1 or WP_073070049.1 or WP_073074682.1 or WP_083583050.1.
- CAMP + H2O -> AMP + H+ in the cytosol. 3',5'-cyclic-nucleotide phosphodiesterase (EC 3.1.4.53), encoded by WP_073070246.1.
- Adenine + 5-Phospho-alpha-D-ribose 1-diphosphate -> AMP + Diphosphate in the cytosol. Adenine phosphoribosyltransferase (EC 2.4.2.8), encoded by WP_073070097.1.
- ATP + H+ + H2O -> ITP + Ammonium in the cytosol. ATP amine hydrolysis (spontaneous) (EC 3.5.4.18), spontaneous (no gene).
- H2O + ITP -> H+ + IDP + Phosphate in the cytosol. Nucleoside-triphosphatase (ITP) (EC 3.6.1.5), encoded by WP_083582702.1.
- H2O + ITP -> H+ + IMP + Diphosphate in the cytosol. Nucleoside triphosphate pyrophosphorylase (itp) (EC 3.6.1.8), encoded by WP_073069722.1.
- Cytosine + H+ + H2O -> Ammonium + Uracil in the cytosol. Cytosine deaminase (EC 3.5.4.1), encoded by WP_073072654.1 or WP_073073666.1 or WP_083582890.1.
- 5,6-dihydrouracil + NAD+ <-> H+ + NADH + Uracil in the cytosol. Dihydrouracil dehydrogenase (NAD) (EC 1.3.1.1), no gene assigned.
- H+ + NADH + O2 + Uracil -> NAD+ + Ureidoacrylate peracid in the cytosol. Pyrimidine oxygenase, no gene assigned.
- H2O + Ureidoacrylate peracid -> Carbamate + H+ + Peroxyaminoacrylate in the cytosol. Peroxyureidoacrylate hydrolase (EC 3.5.1.110), encoded by WP_073074407.1.
- Carbamate + 2 H+ -> CO2 + Ammonium in the cytosol. Carbamate deaminase (EC 4.2.1.104), spontaneous (no gene).
- NADH + Peroxyaminoacrylate -> 3-Aminoacrylate + H2O + NAD+ in the cytosol. Peroxyaminoacrylate reductase, encoded by WP_073074748.1.
- 3-Aminoacrylate + H+ + H2O -> Malonate semialdehyde + Ammonium in the cytosol. 3-aminoacrylate hydrolase (EC 3.5.1.-), encoded by WP_073068963.1.
- 5-Phospho-alpha-D-ribose 1-diphosphate + Uracil -> Diphosphate + UMP in the cytosol. Uracil phosphoribosyltransferase (EC 2.4.2.9), encoded by WP_073072190.1 or WP_073074638.1.
- H2O + UMP -> Phosphate + Uridine in the cytosol. 5'-nucleotidase (UMP) (EC 3.1.3.5), encoded by WP_073072373.1.
- ATP + UMP <-> ADP + UDP in the cytosol. UMP kinase (EC 2.7.4.4), encoded by WP_073069215.1 or WP_073074134.1.
- ATP + CMP <-> ADP + CDP in the cytosol. Cytidylate kinase (CMP) (EC 2.7.4.25), encoded by WP_073069215.1 or WP_073074134.1.
- ATP + CDP <-> ADP + CTP in the cytosol. Nucleoside-diphosphate kinase (ATP:CDP) (EC 2.7.4.6), encoded by WP_073071021.1.
- CTP + H2O -> CDP + H+ + Phosphate in the cytosol. Nucleoside-triphosphatase (CTP) (EC 3.6.1.5), encoded by WP_083582702.1.
- CDP + H+ + Phosphoenolpyruvate -> CTP + Pyruvate in the cytosol. Pyruvate kinase(4) (EC 2.7.1.40), encoded by WP_073074465.1.
- CTP + H2O -> CMP + H+ + Diphosphate in the cytosol. Nucleoside triphosphate pyrophosphorylase (ctp) (EC 3.6.1.8), encoded by WP_073072143.1 or WP_073073606.1.
- CDP + Reduced thioredoxin -> DCDP + H2O + Oxidized thioredoxin in the cytosol. Ribonucleoside-diphosphate reductase (CDP) (EC 1.17.4.1), encoded by WP_073070750.1.
- ATP + DCMP <-> ADP + DCDP in the cytosol. Cytidylate kinase (dCMP) (EC 2.7.4.25), encoded by WP_073074134.1.
- ATP + DCDP <-> ADP + DCTP in the cytosol. Nucleoside-diphosphate kinase (ATP:dCDP) (EC 2.7.4.6), encoded by WP_073071021.1.
- DCTP + H+ + H2O -> DUTP + Ammonium in the cytosol. DCTP deaminase (EC 3.5.4.13), encoded by WP_073075176.1.
- ATP + DUDP <-> ADP + DUTP in the cytosol. Nucleoside-diphosphate kinase (ATP:dUDP) (EC 2.7.4.6), encoded by WP_073071021.1.
- DCTP + H2O -> DCMP + H+ + Diphosphate in the cytosol. Nucleoside triphosphate pyrophosphorylase (dctp) (EC 3.6.1.65), encoded by WP_073073606.1.
- ATP + DAMP <-> ADP + DADP in the cytosol. Deoxyadenylate kinase (EC 2.7.4.3), encoded by WP_073069334.1 or WP_073070472.1.
- ATP + DADP <-> ADP + DATP in the cytosol. Nucleoside-diphosphate kinase (ATP:dADP) (EC 2.7.4.6), encoded by WP_073071021.1.
- 2 GTP -> 2 Diphosphate + Cyclic diguanosine monophosphate in the cytosol. Diguanylate cyclase, encoded by WP_073070800.1 or WP_073071071.1 or WP_073071341.1 or WP_073072825.1 or WP_073072973.1 or WP_073073908.1 or WP_073074022.1 or WP_073074625.1 or WP_073074673.1.
- GTP + H+ + H2O -> Ammonium + XTP in the cytosol. GTP amine hydrolysis (spontaneous), spontaneous (no gene).
- H2O + XTP -> H+ + Diphosphate + Xanthosine 5'-phosphate in the cytosol. Nucleoside triphosphate pyrophosphorylase (xtp) (EC 3.6.1.66), encoded by WP_073069722.1.
- GTP -> 3',5'-Cyclic GMP + Diphosphate in the cytosol. Guanylate cyclase (EC 4.6.1.2), encoded by WP_073069246.1.
- 3',5'-Cyclic GMP + H2O -> GMP + H+ in the cytosol. 3',5'-cyclic-nucleotide phosphodiesterase (EC 3.1.4.35), encoded by WP_073070246.1.
- ATP + GMP <-> ADP + GDP in the cytosol. Guanylate kinase (GMP:ATP) (EC 2.7.4.8), encoded by WP_073069577.1.
- Guanine + H+ + H2O -> Ammonium + Xanthine in the cytosol. Guanine deaminase (EC 3.5.4.3), encoded by WP_073074283.1.
- Phosphate + Xanthosine <-> Alpha-D-Ribose 1-phosphate + Xanthine in the cytosol. Purine-nucleoside phosphorylase (Xanthosine) (EC 2.4.2.1), no gene assigned.
- 5-Phospho-alpha-D-ribose 1-diphosphate + Xanthine -> Diphosphate + Xanthosine 5'-phosphate in the cytosol. Xanthine phosphoribosyltransferase (EC 2.4.2.8), encoded by WP_073069460.1.
- Guanine + 5-Phospho-alpha-D-ribose 1-diphosphate -> GMP + Diphosphate in the cytosol. Guanine phosphoribosyltransferase (EC 2.4.2.8), encoded by WP_073069460.1.
- H2O + 5-Phosphoguanylyl(3->5)guanosine -> 2 GMP + H+ in the cytosol. Linear diguanylate phosphodiesterase, no gene assigned.
- ATP + GDP <-> ADP + GTP in the cytosol. Nucleoside-diphosphate kinase (ATP:GDP) (EC 2.7.4.6), encoded by WP_073071021.1.
- ATP + UDP <-> ADP + UTP in the cytosol. Nucleoside-diphosphate kinase (ATP:UDP) (EC 2.7.4.6), encoded by WP_073071021.1.
- H2O + UTP -> H+ + Diphosphate + UMP in the cytosol. Nucleoside triphosphate pyrophosphorylase (utp) (EC 3.6.1.8), encoded by WP_073072143.1.
- ATP + H+ + Nicotinate D-ribonucleotide <-> Deamino-NAD+ + Diphosphate in the cytosol. Nicotinate-nucleotide adenylyltransferase (EC 2.7.7.18), encoded by WP_073069317.1.
- CMP + H2O -> Cytidine + Phosphate in the cytosol. 5'-nucleotidase (CMP) (EC 3.1.3.91), encoded by WP_073070485.1 or WP_073074175.1.
- AMP + H2O -> Adenosine + Phosphate in the cytosol. 5'-nucleotidase (AMP) (EC 3.1.3.5), encoded by WP_073070485.1 or WP_073074175.1.
- Adenosine + H+ + H2O -> Inosine + Ammonium in the cytosol. Adenosine deaminase (EC 3.5.4.4), no gene assigned.
- H2O + Inosine -> Hypoxanthine + D-Ribose in the cytosol. Inosine hydrolase (EC 3.2.2.8), encoded by WP_073070434.1.
- Hypoxanthine + 5-Phospho-alpha-D-ribose 1-diphosphate -> IMP + Diphosphate in the cytosol. Hypoxanthine phosphoribosyltransferase (Hypoxanthine) (EC 2.4.2.8), encoded by WP_073069460.1.
- GTP + H2O -> GDP + H+ + Phosphate in the cytosol. Nucleoside-triphosphatase (GTP) (EC 3.6.5.6), encoded by WP_083582702.1.
- GTP + H2O -> GMP + H+ + Diphosphate in the cytosol. Nucleoside triphosphate pyrophosphorylase (gtp) (EC 3.6.1.8), encoded by WP_073071220.1 or WP_073072143.1 or WP_073073606.1.
- H+ + Phosphoenolpyruvate + UDP -> Pyruvate + UTP in the cytosol. Pyruvate kinase(2) (EC 2.7.1.40), encoded by WP_073074465.1.
- GDP + H+ + Phosphoenolpyruvate -> GTP + Pyruvate in the cytosol. Pyruvate kinase(3) (EC 2.7.1.40), encoded by WP_073074465.1.
- ADP + Reduced thioredoxin -> DADP + H2O + Oxidized thioredoxin in the cytosol. Ribonucleoside-diphosphate reductase (ADP) (EC 1.17.4.1), encoded by WP_073070750.1.
- GDP + Reduced thioredoxin -> DGDP + H2O + Oxidized thioredoxin in the cytosol. Ribonucleoside-diphosphate reductase (GDP) (EC 1.17.4.1), encoded by WP_073070750.1.
- ATP + DGMP <-> ADP + DGDP in the cytosol. Deoxyguanylate kinase (dGMP:ATP) (EC 2.7.4.8), no gene assigned.
- ATP + DGDP <-> ADP + DGTP in the cytosol. Nucleoside-diphosphate kinase (ATP:dGDP) (EC 2.7.4.6), encoded by WP_073071021.1.
- DGTP + H2O -> DGMP + H+ + Diphosphate in the cytosol. Nucleoside triphosphate pyrophosphorylase (dgtp) (EC 3.6.1.19), encoded by WP_073071220.1 or WP_073073606.1.
- Reduced thioredoxin + UDP -> DUDP + H2O + Oxidized thioredoxin in the cytosol. Ribonucleoside-diphosphate reductase (UDP) (EC 1.17.4.1), encoded by WP_073070750.1.
- ATP + DUMP <-> ADP + DUDP in the cytosol. Uridylate kinase (dUMP) (EC 2.7.4.9), encoded by WP_073074134.1.
- H2O + Xanthosine -> D-Ribose + Xanthine in the cytosol. Xanthosine hydrolase (EC 3.2.2.1), encoded by WP_073070434.1.
- ATP + DTMP <-> ADP + DTDP in the cytosol. DTMP kinase (EC 2.7.4.9), encoded by WP_073070513.1.
- ATP + DTDP <-> ADP + DTTP in the cytosol. Nucleoside-diphosphate kinase (ATP:dTDP) (EC 2.7.4.6), encoded by WP_073071021.1.
- ATP + Deoxyuridine -> ADP + DUMP + H+ in the cytosol. Deoxyuridine kinase (ATP:Deoxyuridine) (EC 2.7.1.21), no gene assigned.
- DUMP + H2O -> Deoxyuridine + Phosphate in the cytosol. 5'-nucleotidase (dUMP) (EC 3.1.3.89), encoded by WP_073072373.1.
- DTMP + H2O -> Phosphate + Thymidine in the cytosol. 5'-nucleotidase (dTMP) (EC 3.1.3.89), encoded by WP_073072373.1.
- ATP + Thymidine -> ADP + DTMP + H+ in the cytosol. Thymidine kinase (ATP:thymidine) (EC 2.7.1.21), no gene assigned.
- Phosphate + Thymidine <-> 2-Deoxy-D-ribose 1-phosphate + Thymine in the cytosol. Thymidine phosphorylase (EC 2.4.2.4), no gene assigned.

Genes: WP_073068963.1, WP_073069334.1, WP_073069246.1, WP_073070049.1, WP_073074682.1, WP_083583050.1, WP_073070097.1, WP_073072654.1, WP_073073666.1, WP_083582890.1, WP_073069215.1, WP_073074134.1, WP_073070472.1, WP_073075176.1, WP_073070800.1, WP_073071071.1, WP_073071341.1, WP_073072825.1, WP_073072973.1, WP_073073908.1, WP_073074022.1, WP_073074625.1, WP_073074673.1, WP_073070513.1, WP_073069577.1, WP_073074283.1, WP_073069460.1, WP_073070434.1, WP_073071021.1, WP_073069317.1, WP_073072373.1, WP_073070485.1, WP_073074175.1, WP_083582702.1, WP_073071220.1, WP_073073606.1, WP_073069722.1, WP_073072143.1, WP_073070246.1, WP_073074748.1, WP_073074465.1, WP_073070750.1, WP_073072190.1, WP_073074638.1, WP_073074407.1